Organism: Oryza sativa Japonica Group

Receptors in cell-cell communication lists:
- Q69KL7: listed by PlantPhoneDB; from orthologs

Ligand: Os01g0958200